Oxalate degradation in Streptomyces coelicoflavus

Class: Metabolic intermediate degradation. Proteins placed by automatic annotation (unreviewed entries).

Sub-pathway: CO(2) and formate from oxalate
Step 1 of 2: formyl-CoA transferase (EC 2.8.3.16). Genes: frc (G3I46_09845, A0A6N9UGD6)
  formyl-CoA + oxalate = oxalyl-CoA + formate [RHEA:16545]
